Corynebacterium marquesiae YSMAA3_1_C3
======================================

Carbohydrate-active enzymes of this genome, by CAZy family (locus or protein name [GenBank protein]).
Taxonomy ID: 2913503
Lineage: cellular organisms; Bacteria; Bacillati; Actinomycetota; Actinomycetes; Mycobacteriales; Corynebacteriaceae; Corynebacterium
Glycoside Hydrolases (GH) in 16 proteins; GlycosylTransferases (GT) in 30 proteins; Carbohydrate Esterases (CE) in 5 proteins; Carbohydrate-Binding Modules (CBM) in 2 proteins

GH3
  ACKFSA_05440 [XLN81030.1]
GH13
  ACKFSA_11110 [XLN79921.1]
  ACKFSA_08855 [XLN79511.1]
GH25
  ACKFSA_11150 [XLN79929.1]
GH32
  ACKFSA_08150 [XLN79376.1]
  ACKFSA_10670 [XLN79839.1]
GH76
  ACKFSA_05180 [XLN80980.1]
GH77
  ACKFSA_03510 (MalQ) [XLN80675.1]
GH184
  ACKFSA_03135 [XLN80601.1]
GHnc
  ACKFSA_10245 [XLN79762.1]
  ACKFSA_01640 (fragment) [XLN80327.1]
  ACKFSA_09620 [XLN79645.1]
  ACKFSA_10015 [XLN79721.1]
  ACKFSA_09700 [XLN79661.1]
GT2
  ACKFSA_00345 [XLN80092.1]
  ACKFSA_06890 [XLN79149.1]
  ACKFSA_09180 [XLN79570.1]
  ACKFSA_05620 [XLN81063.1]
GT2+GT2
  ACKFSA_03000 [XLN80575.1]
GT2+GT4
  ACKFSA_03035 [XLN80582.1]
GT4
  ACKFSA_07565 (MshA) [XLN79269.1]
  ACKFSA_05475 [XLN81037.1]
  ACKFSA_07810 [XLN81126.1]
  ACKFSA_03060 [XLN80587.1]
  ACKFSA_03055 [XLN80586.1]
  ACKFSA_01095 [XLN80231.1]
  ACKFSA_10675 (GlgA) [XLN79840.1]
  ACKFSA_02480 [XLN80479.1]
GT20
  ACKFSA_04695 [XLN80885.1]
GT28
  ACKFSA_02365 (MurG) [XLN80459.1]
GT35
  ACKFSA_02070 [XLN80404.1]
GT39
  ACKFSA_09980 [XLN79714.1]
GT51
  ACKFSA_05975 [XLN78988.1]
  ACKFSA_07250 [XLN79208.1]
GT53
  ACKFSA_06845 [XLN79142.1]
GT81
  ACKFSA_10650 [XLN79835.1]
GT85
  ACKFSA_06850 [XLN79143.1]
GT87
  ACKFSA_05035 [XLN80952.1]
  ACKFSA_02460 (fragment) [XLN80475.1]
  ACKFSA_11290 [XLN79955.1]
GT89
  ACKFSA_05605 [XLN81060.1]
GT119
  ACKFSA_02370 [XLN80460.1]
  ACKFSA_06460 [XLN79073.1]
CE1
  ACKFSA_05600 [XLN81059.1]
  ACKFSA_05585 [XLN81056.1]
CE4
  ACKFSA_06370 [XLN79057.1]
CE14
  ACKFSA_10325 (McA) [XLN79777.1]
  ACKFSA_10560 [XLN79820.1]
CBM48+GH13
  ACKFSA_11105 (GlgB) [XLN79920.1]
  ACKFSA_02185 (GlgX) [XLN80424.1]